Organism: Punica granatum
Source: MapMan bin assignment (PLAZA 5.0)

Genes assigned to this bin (1):
- PGR083G0820

MapMan bin: RNA processing > pre-mRNA splicing > spliceosome assembly and disassembly > assembly factor (GEMIN2)
Identifier: 16.2.7.2
Parent bin: RNA processing > pre-mRNA splicing > spliceosome assembly and disassembly
